Organism: Allium sativum
Source: MapMan bin assignment (PLAZA 5.0)

Genes assigned to this bin (4):
Asa4G01739, Asa8G03188, Asa8G03189, Asa8G05558

MapMan bin: RNA processing > messenger ribonucleoparticle (mRNP) export > mRNP remodeling > LOS4 helicase-regulatory factor (GLE1)
Identifier: 16.10.3.2
Parent bin: RNA processing > messenger ribonucleoparticle (mRNP) export > mRNP remodeling
